A KEGG organism pathway
Organism: Odocoileus virginianus (white-tailed deer) (Eukaryotes > Animals > Mammals > Artiodactyla)
Derived from the reference map by orthology, which does not show that the pathway is active here.

## Interactions and regulation (reference wiring, genes placed by orthology)
* Key: -> activation, -| inhibition, => induced expression, =| repressed expression, --- binding, -+- dissociation, ..> indirect effect, -/- lost interaction, ... state change.
* GHRH -> GHRHR
* GHRHR -> GNAS/110145035 [GNAS]
* GNAS/110145035 [GNAS] -> ADCY1 group (ADCY1, ADCY2, ADCY3, ADCY4, ADCY5, ADCY6, ADCY7, ADCY8, ADCY9)
* ADCY1 group -> 3',5'-Cyclic AMP
* 3',5'-Cyclic AMP -> PRKACB/PRKACA
* PRKACB/PRKACA -> CREB1 group (CREB1, ATF2, ATF4, CREB3L1, CREB3, CREB3L4, CREB3L3, CREB3L2, CREB5, ATF6B) (phosphorylation)
* PRKACB/PRKACA -> CACNA1S group (CACNA1S, CACNA1C, CACNA1D, CACNA1F) (indirect effect)
* CREB1 group => POU1F1; FOS
* FOS => GH1
* POU1F1 => GH1
* SST -> SSTR1 group (SSTR1, SSTR2, SSTR3, SSTR5)
* SSTR1 group -> GNAI1/GNAI2
* GNAI1/GNAI2 -| ADCY1 group
* GHSR -> GNA11/110145442 [GNAQ]
* GHSR --- MRAP2
* GNA11/110145442 [GNAQ] -> PLCB2 group (PLCB2, PLCB1, PLCB3, PLCB4)
* PLCB2 group -> Diacylglycerol; D-myo-Inositol 1,4,5-trisphosphate
* Diacylglycerol -> PRKCA/PRKCB/PRKCG
* D-myo-Inositol 1,4,5-trisphosphate -> ITPR1/ITPR2/ITPR3
* Calcium cation -> PRKCA/PRKCB/PRKCG
* PRKCA/PRKCB/PRKCG -> CACNA1S group
* GH1 -> GHR
* GHR -> JAK2
* JAK2 -> PLCG1/PLCG2; SHC1 group (SHC1, SHC2, SHC3, SHC4); STAT1 group (STAT1, STAT3, STAT5A, 110133808 [STAT5B]); IRS2/IRS4/110126493 [IRS3]; PTK2
* PLCG1/PLCG2 -> Diacylglycerol; D-myo-Inositol 1,4,5-trisphosphate
* SHC1 group -> GRB2
* GRB2 -> SOS2/SOS1
* SOS2/SOS1 -> HRAS/KRAS/NRAS
* HRAS/KRAS/NRAS -> RAF1
* RAF1 -> MAP2K1/MAP2K2 (phosphorylation)
* MAP2K1/MAP2K2 -> MAPK3/MAPK1/110134021 [ERK] (phosphorylation)
* MAPK3/MAPK1/110134021 [ERK] => IGF1; JUNB; SOCS1 group (SOCS1, SOCS2, SOCS3, 110129476 [SOCS2]); IGFALS; FOS; IGFBP3
* IRS2/IRS4/110126493 [IRS3] -> PIK3R3 group (PIK3R3, PIK3R2, PIK3R1, PIK3CA, PIK3CD)
* PIK3R3 group -> AKT1/AKT3/AKT2
* AKT1/AKT3/AKT2 -| GSK3B
* AKT1/AKT3/AKT2 -> MTOR (indirect effect)
* MTOR => IGF1; JUNB; SOCS1 group; IGFALS; FOS; IGFBP3
* GSK3B =| IGF1; JUNB; SOCS1 group; IGFALS; FOS; IGFBP3
* STAT1 group => IGF1; JUNB; SOCS1 group; IGFALS; FOS; IGFBP3
* PTK2 -> BCAR1; CRKL/CRK
* CRKL/CRK -> MAP3K1
* MAP3K1 -> MAP2K3/MAP2K4/MAP2K6 (phosphorylation)
* MAP2K3/MAP2K4/MAP2K6 -> MAPK9/MAPK10/MAPK8; MAPK14 group (MAPK14, MAPK13, MAPK11, MAPK12) (phosphorylation)
* BCAR1 -> MAP3K1

## Genes
* PIK3CA (110128409): phosphatidylinositol-4,5-bisphosphate 3-kinase catalytic subunit alpha/beta/delta [K00922; EC 2.7.1.153]
* PIK3CD (110133401): phosphatidylinositol-4,5-bisphosphate 3-kinase catalytic subunit alpha/beta/delta [K00922; EC 2.7.1.153]
* PLCG1 (110122277): phosphatidylinositol phospholipase C, gamma-1 [K01116; EC 3.1.4.11]
* PIK3R3 (110127085): phosphoinositide-3-kinase regulatory subunit alpha/beta/delta [K02649]
* PIK3R2 (110131686): phosphoinositide-3-kinase regulatory subunit alpha/beta/delta [K02649]
* PIK3R1 (110151992): phosphoinositide-3-kinase regulatory subunit alpha/beta/delta [K02649]
* PRKCA (110126191): classical protein kinase C alpha type [K02677; EC 2.7.11.13]
* HRAS (110149624): GTPase HRas [K02833]
* GSK3B (110142510): glycogen synthase kinase 3 beta [K03083; EC 2.7.11.26]
* SOS2 (110141951): son of sevenless [K03099]
* SOS1 (110144117): son of sevenless [K03099]
* SSTR1 (110152782): somatostatin receptor 1 [K04217]
* SSTR2 (110148921): somatostatin receptor 2 [K04218]
* SSTR3 (110128776): somatostatin receptor 3 [K04219]
* SSTR5 (110132895): somatostatin receptor 5 [K04221]
* GHSR (110128705): growth hormone secretagogue receptor [K04284]
* PRKACB (110135917): protein kinase A [K04345; EC 2.7.11.11]
* PRKACA (110152813): protein kinase A [K04345; EC 2.7.11.11]
* GRB2 (110132416): growth factor receptor-bound protein 2 [K04364]
* RAF1 (110124147): RAF proto-oncogene serine/threonine-protein kinase [K04366; EC 2.7.11.1]
* MAP2K1 (110126920): mitogen-activated protein kinase kinase 1 [K04368; EC 2.7.12.2]
* MAP2K2 (110138343): mitogen-activated protein kinase kinase 2 [K04369; EC 2.7.12.2]
* MAPK3 (110131754): mitogen-activated protein kinase 1/3 [K04371; EC 2.7.11.24]
* 110134021: mitogen-activated protein kinase 1/3 [K04371; EC 2.7.11.24]
* MAPK1 (110147721): mitogen-activated protein kinase 1/3 [K04371; EC 2.7.11.24]
* ATF4 (110130094): cyclic AMP-dependent transcription factor ATF-4 [K04374]
* FOS (110140141): proto-oncogene protein c-fos [K04379]
* MAP3K1 (110137614): mitogen-activated protein kinase kinase kinase 1 [K04416; EC 2.7.11.25]
* MAP2K4 (110146312): mitogen-activated protein kinase kinase 4 [K04430; EC 2.7.12.2]
* MAP2K3 (110151006): mitogen-activated protein kinase kinase 3 [K04432; EC 2.7.12.2]
* MAP2K6 (110145173): mitogen-activated protein kinase kinase 6 [K04433; EC 2.7.12.2]
* CRKL (110143732): C-crk adapter molecule crk [K04438]
* CRK (110147986): C-crk adapter molecule crk [K04438]
* MAPK9 (110124700): mitogen-activated protein kinase 8/9/10 (c-Jun N-terminal kinase) [K04440; EC 2.7.11.24]
* MAPK10 (110142760): mitogen-activated protein kinase 8/9/10 (c-Jun N-terminal kinase) [K04440; EC 2.7.11.24]
* MAPK8 (110152500): mitogen-activated protein kinase 8/9/10 (c-Jun N-terminal kinase) [K04440; EC 2.7.11.24]
* MAPK14 (110126246): p38 MAP kinase [K04441; EC 2.7.11.24]
* MAPK13 (110126266): p38 MAP kinase [K04441; EC 2.7.11.24]
* MAPK11 (110130173): p38 MAP kinase [K04441; EC 2.7.11.24]
* MAPK12 (110130210): p38 MAP kinase [K04441; EC 2.7.11.24]
* JAK2 (110146883): Janus kinase 2 [K04447; EC 2.7.10.2]
* ATF2 (110134495): cyclic AMP-dependent transcription factor ATF-2 [K04450]
* AKT1 (110139687): RAC serine/threonine-protein kinase [K04456; EC 2.7.11.1]
* AKT3 (110144907): RAC serine/threonine-protein kinase [K04456; EC 2.7.11.1]
* AKT2 (110150104): RAC serine/threonine-protein kinase [K04456; EC 2.7.11.1]
* EP300 (110126974): E1A/CREB-binding protein [K04498; EC 2.3.1.48]
* CREBBP (110151854): E1A/CREB-binding protein [K04498; EC 2.3.1.48]
* GHRHR (110142471): growth hormone releasing hormone receptor [K04584]
* GNAI1 (110130738): guanine nucleotide-binding protein G(i) subunit alpha [K04630]
* GNAI2 (110152227): guanine nucleotide-binding protein G(i) subunit alpha [K04630]
* GNAS (110145034): guanine nucleotide-binding protein G(s) subunit alpha [K04632]
* 110145035: guanine nucleotide-binding protein G(s) subunit alpha [K04632]
* 110145442: guanine nucleotide-binding protein G(q) subunit alpha [K04634]
* GNA11 (110138312): guanine nucleotide-binding protein subunit alpha-11 [K04635]
* STAT3 (110133809): signal transducer and activator of transcription 3 [K04692]
* SOCS1 (110129287): suppressor of cytokine signaling 1 [K04694]
* 110129476: suppressor of cytokine signaling 2 [K04695]
* SOCS2 (110139322): suppressor of cytokine signaling 2 [K04695]
* SOCS3 (110134484): suppressor of cytokine signaling 3 [K04696]
* CACNA1C (110142736): voltage-dependent calcium channel L type alpha-1C [K04850]
* CACNA1D (110132544): voltage-dependent calcium channel L type alpha-1D [K04851]
* CACNA1F (110126831): voltage-dependent calcium channel L type alpha-1F [K04853]
* CACNA1S (110146262): voltage-dependent calcium channel L type alpha-1S [K04857]
* ITPR1 (110151444): inositol 1,4,5-triphosphate receptor type 1 [K04958]
* ITPR2 (110138844): inositol 1,4,5-triphosphate receptor type 2 [K04959]
* ITPR3 (110130147): inositol 1,4,5-triphosphate receptor type 3 [K04960]
* GHR (110133978): growth hormone receptor [K05080]
* SST (110122547): somatostatin [K05237]
* GHRH (110136422): growth hormone-releasing hormone [K05260]
* GH1 (110125915): growth hormone [K05438]
* IGF1 (110129456): insulin-like growth factor 1 [K05459]
* PTK2 (110141243): focal adhesion kinase 1 [K05725; EC 2.7.10.2]
* BCAR1 (110131398): breast cancer anti-estrogen resistance 1 [K05726]
* PLCB2 (110124038): phosphatidylinositol phospholipase C, beta [K05858; EC 3.1.4.11]
* PLCB1 (110140950): phosphatidylinositol phospholipase C, beta [K05858; EC 3.1.4.11]
* PLCB3 (110143609): phosphatidylinositol phospholipase C, beta [K05858; EC 3.1.4.11]
* PLCB4 (110145719): phosphatidylinositol phospholipase C, beta [K05858; EC 3.1.4.11]
* PLCG2 (110150980): phosphatidylinositol phospholipase C, gamma-2 [K05859; EC 3.1.4.11]
* CREB1 (110150808): cyclic AMP-responsive element-binding protein 1 [K05870]
* SHC1 (110149767): SHC-transforming protein 1 [K06279]
* IRS2 (110140062): insulin receptor substrate 2 [K07187]
* MTOR (110136357): serine/threonine-protein kinase mTOR [K07203; EC 2.7.11.1]
* KRAS (110147304): GTPase KRas [K07827]
* NRAS (110126290): GTPase NRas [K07828]
* ADCY1 (110151950): adenylate cyclase 1 [K08041; EC 4.6.1.1]
* ADCY2 (110132453): adenylate cyclase 2 [K08042; EC 4.6.1.1]
* ADCY3 (110122844): adenylate cyclase 3 [K08043; EC 4.6.1.1]
* ADCY4 (110129558): adenylate cyclase 4 [K08044; EC 4.6.1.1]
* ADCY5 (110142129): adenylate cyclase 5 [K08045; EC 4.6.1.1]
* ADCY6 (110133181): adenylate cyclase 6 [K08046; EC 4.6.1.1]
* ADCY7 (110150599): adenylate cyclase 7 [K08047; EC 4.6.1.1]
* ADCY8 (110125904): adenylate cyclase 8 [K08048; EC 4.6.1.1]
* ADCY9 (110151852): adenylate cyclase 9 [K08049; EC 4.6.1.1]
* JUNB (110133306): transcription factor jun-B [K09028]
* CREB5 (110136668): cyclic AMP-responsive element-binding protein 5 [K09047]
* CREB3L1 (110122636): cyclic AMP-responsive element-binding protein 3 [K09048]
* CREB3 (110129214): cyclic AMP-responsive element-binding protein 3 [K09048]
* CREB3L4 (110135673): cyclic AMP-responsive element-binding protein 3 [K09048]
* CREB3L3 (110138342): cyclic AMP-responsive element-binding protein 3 [K09048]
* CREB3L2 (110148716): cyclic AMP-responsive element-binding protein 3 [K09048]
* ATF6B (110147757): cyclic AMP-dependent transcription factor ATF-6 beta [K09049]
* POU1F1 (110137072): POU domain transcription factor, class 1 [K09363]
* IGFBP3 (110151949): insulin-like growth factor-binding protein 3 [K10138]
* STAT1 (110142373): signal transducer and activator of transcription 1 [K11220]
* STAT5A (110133807): signal transducer and activator of transcription 5A [K11223]
* 110133808: signal transducer and activator of transcription 5B [K11224]
* IGFALS (110132872): insulin-like growth factor-binding protein complex acid labile subunit [K17256]
* 110126493: insulin receptor substrate 3 [K17445]
* IRS4 (110140103): insulin receptor substrate 4 [K17446]
* SHC2 (110142284): SHC-transforming protein 2 [K17447]
* SHC3 (110147051): SHC-transforming protein 3 [K17448]
* SHC4 (110135943): SHC-transforming protein 4 [K17449]
* PRKCB (110128474): classical protein kinase C beta type [K19662; EC 2.7.11.13]
* PRKCG (110145265): classical protein kinase C gamma type [K19663; EC 2.7.11.13]
* MRAP2 (110132379): melanocortin-2 receptor accessory protein 2 [K25968]

Name of this pathway: Growth hormone synthesis, secretion and action - Odocoileus virginianus (white-tailed deer)
KEGG pathway ovr04935
Class: Organismal Systems > Endocrine system

Growth hormone (GH) is a peptide hormone secreted from the anterior pituitary and plays a critical role in cell growth, development, and metabolism throughout the body. GH secretion occurs episodically and is primarily under the control of two hypothalamic neuroendocrine hormones: GH-releasing hormone (GHRH), which stimulates GH secretion, and somatostatin, which inhibits GH secretion. GHRH interacts with a G protein-coupled receptor (GHRHR) in somatotroph cells to activate the cAMP signaling pathway, which leads to increased GH mRNA transcription and release. Once released into the circulation, GH binds to cell-surface GHR in target tissues such as liver, muscle, bone, and adipose tissue. Binding leads to activation of JAK2 that in turn triggers an array of signaling cascade including Raf-MEK-ERK, PI3K-Akt, and STAT5. ERK, Akt, and STAT5 all promote growth via the synthesis and secretion of IGF-1.
